# Protein modification > phosphorylation > TKL protein kinase superfamily > protein kinase (LRK10-1-like)

Organism: Musa acuminata
Source: MapMan bin assignment (PLAZA 5.0)

Genes assigned to this bin (9):
Ma01_g16580, Ma02_g24470, Ma03_g01360, Ma03_g30680, Ma04_g13740, Ma05_g14910, Ma06_g11340, Ma09_g21920, Ma10_g19730

Identifier: 18.4.1.20
Parent bin: Protein modification > phosphorylation > TKL protein kinase superfamily
